Pathway: Integrated stress response (ISR) signaling pathway - Bradyrhizobium sediminis
KEGG pathway bsei04156
Organism: Bradyrhizobium sediminis (Prokaryotes > Bacteria > Alphaproteobacteria > Bradyrhizobium)
The steps and any description are KEGG's general ones. This genome's genes are matched to them by orthology.
Only part of this genome's gene assignments is listed here.
Class: Cellular Processes > Cell growth and death

Genes
* dnaK (KMZ68_00765): molecular chaperone DnaK [K04043]
* groL (KMZ68_13165): chaperonin GroEL [K04077; EC 5.6.1.7]
* groL (KMZ68_17435): chaperonin GroEL [K04077; EC 5.6.1.7]
* groL (KMZ68_22155): chaperonin GroEL [K04077; EC 5.6.1.7]
* htpG (KMZ68_04940): molecular chaperone HtpG [K04079]
